linoleate biosynthesis I (plants)

Organism: Panicum virgatum
Source: SwitchgrassCyc enzyme list, placed on PMN pathways by enzyme name (computationally predicted pathway/genome database)

Identifier: PWY-5995
Pathway class: Linoleate Biosynthesis
Linked pathways: oleoyl-CoA -> oleate biosynthesis I (plants); a [glycerolipid]-linoleate -> α-linolenate biosynthesis I (plants and red algae)
Evidence in the reference record: curator inference

Summary (from the reference record of this pathway):
Linoleate (18:2) is a polyunsaturated fatty acid that is abundant in many vegetable oils, especially safflower and sunflower oils. It is an essential dietary requirement for all mammals that lack the delta12 desaturase that produces it. Linolenate (18:3), a further desaturated form from linoleate is the precursor of plant hormone jasmonic acids. Linoleate is derived from oleate (18:1). The second double bound was inserted after oleate is attached to lipids (see glycolipid desaturation, phospholipid desaturation). As depicted here, free oleate after released from oleoyl-[acp], is activated as oleoyl-CoA. Oleoyl-CoA is then incorporated into lipids and is further desaturated to linoleoyl groups.

Reaction steps:
1. oleoyl-CoA + a glycerolipid <=> a [glycerolipid]-oleate + coenzyme A (EC 2.3.1.23; RXN-9670)
   no enzyme is linked to this step in the database
2. a [glycerolipid]-oleate + 2 reduced ferredoxin [iron-sulfur] cluster + dioxygen + 2 H+ => a [glycerolipid]-linoleate + 2 oxidized ferredoxin [iron-sulfur] cluster + 2 H2O (EC 1.14.19.23; RXN-16036)
   no enzyme is linked to this step in the database
3. a [glycerolipid]-oleate + 2 ferrocytochrome b5 + dioxygen + 2 H+ => a [glycerolipid]-linoleate + 2 ferricytochrome b5 + 2 H2O (EC 1.14.19.22; RXN-9669)
   enzyme: oleoyl-lipid 12-desaturase, encoded by Pavir.6NG147000, Pavir.6KG279400
   follows step 1
4. a [glycerolipid]-linoleate + coenzyme A => linoleoyl-CoA + a glycerolipid (EC 2.3.1.23; RXN-16045)
   no enzyme is linked to this step in the database
   follows step 2

Genes (2): Pavir.6NG147000, Pavir.6KG279400
